AGORA2 Serratia marcescens UCI88: Methionine and cysteine metabolism
Organism: Serratia marcescens UCI88
27 reactions and 25 genes.

- 2-Hydroxy-3-keto-5-methylthiopentenyl-1-phosphate -> 2,3-diketo-5-methylthio-1-phosphopentane in the cytosol. 2-Hydroxy-3-keto-5-methylthiopentenyl-1-phosphate isomerase (EC 5.3.2.5), encoded by Serratia_marcescens_UCI88__.RAST.CDS.819.
- 2,3-diketo-5-methylthio-1-phosphopentane + Water -> 1,2-Dihydroxy-5-(Methylthio)Pent-1-En-3-One + proton + hydrogenphosphate in the cytosol. Acireductone Synthase (Homo Sapiens), encoded by Serratia_marcescens_UCI88__.RAST.CDS.819.
- 1,2-Dihydroxy-5-(Methylthio)Pent-1-En-3-One + O2 -> 2-keto-4-methylthiobutyrate + Formate + proton in the cytosol. Acireductone Dixoygenase 1 (Homo Sapiens), encoded by Serratia_marcescens_UCI88__.RAST.CDS.820.
- 2-keto-4-methylthiobutyrate + L-glutamate -> 2-Oxoglutarate + L-methionine in the cytosol. 2-keto-4-methylthiobutyrate transamination (EC 2.6.1.5, 2.6.1.57), encoded by Serratia_marcescens_UCI88__.RAST.CDS.817.
- ATP + Water + L-methionine -> S-Adenosyl-L-methionine + hydrogenphosphate + Diphosphate in the cytosol. Methionine Adenosyltransferase (EC 2.5.1.6), encoded by Serratia_marcescens_UCI88__.RAST.CDS.4165.
- 5 Methyltetrahydropteroyltri L glutamate + S-Adenosyl-L-homocysteine + proton <-> S-Adenosyl-L-methionine + Tetrahydropteroyltri L glutamate in the cytosol. Methyltransferase (EC 2.1.1.-), encoded by Serratia_marcescens_UCI88__.RAST.CDS.220 or Serratia_marcescens_UCI88__.RAST.CDS.4131.
- S-Adenosyl-L-methionine + L-homocysteine -> S-Adenosyl-L-homocysteine + proton + L-methionine in the cytosol. homocysteine S-methyltransferase (EC 2.1.1.10), encoded by Serratia_marcescens_UCI88__.RAST.CDS.3625.
- S-Adenosyl-L-homocysteine + Water <-> Adenosine + L-homocysteine in the cytosol. Adenosylhomocysteinase (EC 3.3.1.1), encoded by Serratia_marcescens_UCI88__.RAST.CDS.1289.
- L-homocysteine + L-serine -> L-cystathionine + Water in the cytosol. Cystathionine Beta-Synthase (EC 4.2.1.22), encoded by Serratia_marcescens_UCI88__.RAST.CDS.1590.
- L-cystathionine + Water -> 2-Oxobutanoate + L-cysteine + Ammonium in the cytosol. Cystathionine G-Lyase (EC 4.4.1.1), encoded by Serratia_marcescens_UCI88__.RAST.CDS.1589.
- Water + O-Succinyl-L-homoserine <-> 2-Oxobutanoate + proton + Ammonium + Succinate in the cytosol. O-succinylhomoserine lyase (elimination), reversible (EC 4.2.99.9), encoded by Serratia_marcescens_UCI88__.RAST.CDS.4838.
- L-cysteine + O-Succinyl-L-homoserine <-> L-cystathionine + proton + Succinate in the cytosol. O-succinylhomoserine lyase reversible (EC 4.2.99.9), encoded by Serratia_marcescens_UCI88__.RAST.CDS.4838.
- L-cystathionine + Water -> L-homocysteine + Ammonium + Pyruvate in the cytosol. cystathionine b-lyase (EC 4.4.1.8), encoded by Serratia_marcescens_UCI88__.RAST.CDS.4267 or Serratia_marcescens_UCI88__.RAST.CDS.2824.
- L-homocysteine + S-Methyl-L-methionine -> proton + 2 L-methionine in the cytosol. Homocysteine Methyltransferase (EC 2.1.1.10), encoded by Serratia_marcescens_UCI88__.RAST.CDS.3625.
- L-Methionine Sulfoxide + Reduced thioredoxin <-> Water + L-methionine + Oxidized thioredoxin in the cytosol. L-methionine-S-oxide reductase, reversible (EC 1.8.4.13, 1.8.4.14), encoded by Serratia_marcescens_UCI88__.RAST.CDS.360.
- 5-Methyltetrahydrofolate + L-homocysteine <-> proton + L-methionine + 5,6,7,8-Tetrahydrofolate in the cytosol. 5-MethyltetrahydrofolateL-homocysteine S-methyltransferase (EC 2.1.1.13), encoded by Serratia_marcescens_UCI88__.RAST.CDS.4558.
- O-Acetyl-L-serine + Reduced thioredoxin + thiosulfate(2-) <-> Acetate + L-cysteine + proton + Sulfite + Oxidized thioredoxin in the cytosol. cysteine synthase (Thiosulfate) (EC 2.5.1.47), encoded by Serratia_marcescens_UCI88__.RAST.CDS.3606 or Serratia_marcescens_UCI88__.RAST.CDS.3600.
- L-cysteine + Water -> Hydrogen sulfide + Ammonium + Pyruvate in the cytosol. Cysteine Desulfhydrase (EC 4.4.1.1), encoded by Serratia_marcescens_UCI88__.RAST.CDS.1589 or Serratia_marcescens_UCI88__.RAST.CDS.4267.
- O-Acetyl-L-serine + Hydrogen sulfide -> Acetate + L-cysteine + proton in the cytosol. cysteine synthase (EC 2.5.1.47), encoded by Serratia_marcescens_UCI88__.RAST.CDS.3600 or Serratia_marcescens_UCI88__.RAST.CDS.3606.
- O-Acetyl-L-homoserine + L-cysteine -> Acetate + L-cystathionine + proton in the cytosol. O-Acetyl-L-homoserine succinate-lyase (adding cysteine) (EC 2.5.1.48), encoded by Serratia_marcescens_UCI88__.RAST.CDS.4838.
- 5 Methyltetrahydropteroyltri L glutamate + L-homocysteine -> L-methionine + Tetrahydropteroyltri L glutamate in the cytosol. 5 methyltetrahydropteroyltriglutamate homocysteine S methyltransferase (EC 2.1.1.14), encoded by Serratia_marcescens_UCI88__.RAST.CDS.220 or Serratia_marcescens_UCI88__.RAST.CDS.4131.
- S-Adenosyl-L-homocysteine + Water <-> Adenine + S-Ribosyl-L-homocysteine in the cytosol. S-adenosylhomocysteine nucleosidase reversible (EC 3.2.2.9), encoded by (Serratia_marcescens_UCI88__.RAST.CDS.1613 or Serratia_marcescens_UCI88__.RAST.CDS.722) and (Serratia_marcescens_UCI88__.RAST.CDS.722 or Serratia_marcescens_UCI88__.RAST.CDS.1613).
- S-Ribosyl-L-homocysteine -> 4,5-dihydroxy-2,3-pentanedione + L-homocysteine in the cytosol. S-ribosylhomocysteine cleavage enzyme (EC 4.4.1.21), encoded by Serratia_marcescens_UCI88__.RAST.CDS.782.
- L-homoserine + Succinyl-CoA -> Coenzyme A + O-Succinyl-L-homoserine in the cytosol. homoserine O-succinyltransferase (EC 2.3.1.46), encoded by Serratia_marcescens_UCI88__.RAST.CDS.4567.
- Phosphoadenosine phosphosulfate + Reduced thioredoxin -> 2 proton + adenosine 3,5-bismonophosphate(4-) + Sulfite + Oxidized thioredoxin in the cytosol. RE3009C, encoded by unknown gene and Serratia_marcescens_UCI88__.RAST.CDS.744.
- Acetyl-CoA + L-serine -> O-Acetyl-L-serine + Coenzyme A in the cytosol. Serine acetyltransferase (EC 2.3.1.30), encoded by Serratia_marcescens_UCI88__.RAST.CDS.4868.
- L-serine -> Ammonium + Pyruvate in the cytosol. L-Serine Ammonia-Lyase Ec:4.3.1.17, encoded by (Serratia_marcescens_UCI88__.RAST.CDS.2848 or Serratia_marcescens_UCI88__.RAST.CDS.1604) and (Serratia_marcescens_UCI88__.RAST.CDS.2848 or Serratia_marcescens_UCI88__.RAST.CDS.1604).

Genes: Serratia_marcescens_UCI88__.RAST.CDS.220, Serratia_marcescens_UCI88__.RAST.CDS.4131, Serratia_marcescens_UCI88__.RAST.CDS.1289, Serratia_marcescens_UCI88__.RAST.CDS.1613, Serratia_marcescens_UCI88__.RAST.CDS.722, Serratia_marcescens_UCI88__.RAST.CDS.1589, Serratia_marcescens_UCI88__.RAST.CDS.4267, Serratia_marcescens_UCI88__.RAST.CDS.3600, Serratia_marcescens_UCI88__.RAST.CDS.3606, Serratia_marcescens_UCI88__.RAST.CDS.2824, Serratia_marcescens_UCI88__.RAST.CDS.1590, Serratia_marcescens_UCI88__.RAST.CDS.820, Serratia_marcescens_UCI88__.RAST.CDS.819, Serratia_marcescens_UCI88__.RAST.CDS.3625, Serratia_marcescens_UCI88__.RAST.CDS.4567, Serratia_marcescens_UCI88__.RAST.CDS.4165, Serratia_marcescens_UCI88__.RAST.CDS.4838, Serratia_marcescens_UCI88__.RAST.CDS.360, Serratia_marcescens_UCI88__.RAST.CDS.4558, Serratia_marcescens_UCI88__.RAST.CDS.744, Serratia_marcescens_UCI88__.RAST.CDS.782, Serratia_marcescens_UCI88__.RAST.CDS.4868, Serratia_marcescens_UCI88__.RAST.CDS.817, Serratia_marcescens_UCI88__.RAST.CDS.2848, Serratia_marcescens_UCI88__.RAST.CDS.1604